Hopanoid biosynthesis in Amycolatopsis bartoniae

Class: Secondary metabolite biosynthesis. Proteins placed by automatic annotation (unreviewed entries).

Other members. Genes: GCM10017566_09040 (A0A8H9IRT6)
